Folate biosynthesis - Cellulosimicrobium cellulans
KEGG pathway cceu00790
Organism: Cellulosimicrobium cellulans (Prokaryotes > Bacteria > Actinomycetota > Cellulosimicrobium)
The steps and any description are KEGG's general ones. This genome's genes are matched to them by orthology.
Class: Metabolism > Metabolism of cofactors and vitamins

## Tetrahydrofolate biosynthesis, GTP => THF (module M00126, partly present)
1. GTP => Formamidopyrimidine nucleoside triphosphate. GTP + H2O <=> Formamidopyrimidine nucleoside triphosphate (R00428, EC 3.5.4.16). Catalysed by GTP cyclohydrolase IA: CBR64_04105.
2. Formamidopyrimidine nucleoside triphosphate => 2,5-Diaminopyrimidine nucleoside triphosphate. Formamidopyrimidine nucleoside triphosphate + H2O <=> 2,5-Diaminopyrimidine nucleoside triphosphate + Formate (R05046, EC 3.5.4.16). Catalysed by GTP cyclohydrolase IA: CBR64_04105.
3. 2,5-Diaminopyrimidine nucleoside triphosphate <=> 2,5-Diamino-6-(5'-triphosphoryl-3',4'-trihydroxy-2'-oxopentyl)-amino-4-oxopyrimidine (R05048, EC 3.5.4.16). Catalysed by GTP cyclohydrolase IA: CBR64_04105.
4. 2,5-Diamino-6-(5'-triphosphoryl-3',4'-trihydroxy-2'-oxopentyl)-amino-4-oxopyrimidine => 7,8-Dihydroneopterin 3'-triphosphate. 7,8-Dihydroneopterin 3'-triphosphate + H2O <=> 2,5-Diamino-6-(5'-triphosphoryl-3',4'-trihydroxy-2'-oxopentyl)-amino-4-oxopyrimidine (R04639, EC 3.5.4.16). Catalysed by GTP cyclohydrolase IA: CBR64_04105.
5. 7,8-Dihydroneopterin 3'-triphosphate => Dihydroneopterin phosphate. Reaction R04638. No gene is listed for this step.
6. Dihydroneopterin phosphate => 7,8-Dihydroneopterin. Reaction R04621. No gene is listed for this step.
7. 7,8-Dihydroneopterin => 6-(Hydroxymethyl)-7,8-dihydropterin. Reaction R03504. No gene is listed for this step.
8. 6-(Hydroxymethyl)-7,8-dihydropterin => 6-Hydroxymethyl-7,8-dihydropterin diphosphate. Reaction R03503. No gene is listed for this step.
9. From the product of step 7: 6-(Hydroxymethyl)-7,8-dihydropterin => Dihydropteroate. 6-(Hydroxymethyl)-7,8-dihydropterin + 4-Aminobenzoate <=> Dihydropteroate + H2O (R03066, EC 2.5.1.15). Catalysed by dihydropteroate synthase: CBR64_04100.
10. From the product of step 8: 6-Hydroxymethyl-7,8-dihydropterin diphosphate => Dihydropteroate. 6-Hydroxymethyl-7,8-dihydropterin diphosphate + 4-Aminobenzoate <=> Diphosphate + Dihydropteroate (R03067, EC 2.5.1.15). Catalysed by dihydropteroate synthase: CBR64_04100.
11. Dihydropteroate => Dihydrofolate. ATP + Dihydropteroate + L-Glutamate <=> ADP + Orthophosphate + Dihydrofolate (R02237, EC 6.3.2.12, 6.3.2.17). Catalysed by dihydrofolate synthase / folylpolyglutamate synthase: CBR64_16230.
12. Dihydrofolate <=> Tetrahydrofolate. Tetrahydrofolate + NAD+ <=> Dihydrofolate + NADH + H+ (R00936, EC 1.5.1.3). Catalysed by dihydrofolate reductase: CBR64_03560. Alternatively: Tetrahydrofolate + NADP+ <=> Dihydrofolate + NADPH + H+ (R00939, EC 1.5.1.3). Catalysed by dihydrofolate reductase: CBR64_03560.

## Molybdenum cofactor biosynthesis, GTP => molybdenum cofactor (module M00880, partly present)
1. GTP => (8S)-3',8-Cyclo-7,8-dihydroguanosine 5'-triphosphate. GTP + S-Adenosyl-L-methionine + Reduced acceptor <=> (8S)-3',8-Cyclo-7,8-dihydroguanosine 5'-triphosphate + 5'-Deoxyadenosine + L-Methionine + Acceptor (R09394, EC 4.1.99.22). Catalysed by GTP 3',8-cyclase: CBR64_14560.
2. (8S)-3',8-Cyclo-7,8-dihydroguanosine 5'-triphosphate => Precursor Z. (8S)-3',8-Cyclo-7,8-dihydroguanosine 5'-triphosphate + H2O <=> Precursor Z + Diphosphate (R11372, EC 4.6.1.17). Catalysed by cyclic pyranopterin monophosphate synthase: CBR64_05520.
3. Precursor Z => Molybdopterin. Precursor Z + 2 Thiocarboxy-[sulfur-carrier protein] <=> Molybdopterin + 2 Sulfur-carrier protein (R09395, EC 2.8.1.12). Catalysed by molybdopterin synthase catalytic subunit: CBR64_14545.
4. Molybdopterin => Adenylated molybdopterin. Reaction R09726. No gene is listed for this step.
5. Adenylated molybdopterin => Molybdoenzyme molybdenum cofactor. Adenylated molybdopterin + Molybdate <=> Molybdoenzyme molybdenum cofactor + AMP + H2O (R09735, EC 2.10.1.1). Catalysed by molybdopterin molybdotransferase: CBR64_05510.

## Further reactions
  GTP => 2,5-Diamino-6-(5-phospho-D-ribosylamino)pyrimidin-4(3H)-one. GTP + 4 H2O <=> Formate + 2,5-Diamino-6-(5-phospho-D-ribosylamino)pyrimidin-4(3H)-one + 2 Orthophosphate (R00425, EC 3.5.4.25). Catalysed by 3,4-dihydroxy 2-butanone 4-phosphate synthase / GTP cyclohydrolase II: CBR64_18330.
  Dihydrofolate <=> Folate. Dihydrofolate + NAD+ <=> Folate + NADH + H+ (R02235, EC 1.5.1.3). Catalysed by dihydrofolate reductase: CBR64_03560.
  Folate => Tetrahydrofolate. Tetrahydrofolate + 2 NAD+ <=> Folate + 2 NADH + 2 H+ (R00937, EC 1.5.1.3). Catalysed by dihydrofolate reductase: CBR64_03560.
  Tetrahydrofolate <=> THF-L-glutamate. ATP + Tetrahydrofolate + L-Glutamate <=> ADP + Orthophosphate + THF-L-glutamate (R00942, EC 6.3.2.17). Catalysed by dihydrofolate synthase / folylpolyglutamate synthase: CBR64_16230.
  Folate => Tetrahydrofolate. Tetrahydrofolate + 2 NADP+ <=> Folate + 2 NADPH + 2 H+ (R00940, EC 1.5.1.3). Catalysed by dihydrofolate reductase: CBR64_03560.
  Dihydrofolate <=> Folate. Dihydrofolate + NADP+ <=> Folate + NADPH + H+ (R02236, EC 1.5.1.3). Catalysed by dihydrofolate reductase: CBR64_03560.
  4a-Hydroxytetrahydrobiopterin => Dihydrobiopterin. 4a-Hydroxytetrahydrobiopterin <=> Dihydrobiopterin + H2O (R04734, EC 4.2.1.96). Catalysed by 4a-hydroxytetrahydrobiopterin dehydratase: CBR64_01310.
  7,8-Dihydrobiopterin => Tetrahydrobiopterin. Tetrahydrobiopterin + NADP+ <=> 7,8-Dihydrobiopterin + NADPH + H+ (R11765, EC 1.5.1.3). Catalysed by dihydrofolate reductase: CBR64_03560.
  Chorismate => 4-Amino-4-deoxychorismate. Chorismate + L-Glutamine <=> 4-Amino-4-deoxychorismate + L-Glutamate (R01716, EC 2.6.1.85). Catalysed by para-aminobenzoate synthetase component II: CBR64_07740; para-aminobenzoate synthetase component I: CBR64_17740.
  THF-polyglutamate <=> THF-polyglutamate. ATP + THF-polyglutamate(n) + L-Glutamate <=> ADP + Orthophosphate + THF-polyglutamate(n+1) (R04241, EC 6.3.2.17). Catalysed by dihydrofolate synthase / folylpolyglutamate synthase: CBR64_16230.

## Compounds on the reference map, across all species
GTP; Tetrahydrofolate; 5-Phospho-alpha-D-ribose 1-diphosphate; 4-Hydroxybenzoate; Chorismate; Glycolaldehyde; Dihydrobiopterin; Tetrahydrobiopterin; Dihydrofolate; Folate; 4-Aminobenzoate; Sepiapterin; Dihydropteroate; 5,6,7,8-Tetrahydromethanopterin; 6-(Hydroxymethyl)-7,8-dihydropterin; 2,5-Diamino-6-(5-phospho-D-ribosylamino)pyrimidin-4(3H)-one; Pyrimidodiazepine; 7,8-Dihydrobiopterin; THF-polyglutamate; 6-Pyruvoyltetrahydropterin; 6-Lactoyl-5,6,7,8-tetrahydropterin; 6-Hydroxymethyl-7,8-dihydropterin diphosphate; 7,8-Dihydroneopterin; 7,8-Dihydroneopterin 3'-triphosphate; Formamidopyrimidine nucleoside triphosphate; 2,5-Diaminopyrimidine nucleoside triphosphate; Molybdopterin; Dihydroneopterin phosphate; Neopterin; 7,8-Dihydromethanopterin; 2,5-Diamino-6-(5'-triphosphoryl-3',4'-trihydroxy-2'-oxopentyl)-amino-4-oxopyrimidine; Biopterin; THF-L-glutamate; 4-Amino-4-deoxychorismate; 4a-Hydroxytetrahydrobiopterin; 7-Cyano-7-carbaguanine; 7-Aminomethyl-7-carbaguanine; Molybdoenzyme molybdenum cofactor; Precursor Z; Tetrahydrosarcinapterin; Adenylated molybdopterin; Guanylyl molybdenum cofactor; 6-Carboxy-5,6,7,8-tetrahydropterin; 7-Carboxy-7-carbaguanine; L-threo-Tetrahydrobiopterin; 4-(beta-D-Ribofuranosyl)aniline 5'-phosphate; N-[(7,8-Dihydropterin-6-yl)methyl]-4-(beta-D-ribofuranosyl)aniline 5'-phosphate; 7,8-Dihydroneopterin 2'-phosphate; 7,8-Dihydroneopterin 2',3'-cyclic phosphate; 5,6,7,8-Tetrahydromonapterin; 7,8-Dihydromonapterin; 7,8-Dihydroxanthopterin; 7,8-Dihydromonapterin 3'-triphosphate; 4-(beta-D-Ribofuranosyl)phenol 5'-phosphate; (8S)-3',8-Cyclo-7,8-dihydroguanosine 5'-triphosphate; Cytidylyl molybdenum cofactor; Thio-molybdenum cofactor; 6-(1'-Hydroxy-2'-oxopropyl)-tetrahydropterin

## Related pathways
  Purine metabolism; Benzoate degradation; Phenylalanine, tyrosine and tryptophan biosynthesis; One carbon pool by folate; Methane metabolism
